Adenosylcobalamin biosynthesis in Thalassotalea agarivorans

Class: Cofactor biosynthesis. Proteins placed by automatic annotation (unreviewed entries).

Sub-pathway: adenosylcobalamin from cob(II)yrinate a,c-diamide
Step 2 of 7: corrinoid adenosyltransferase (EC 2.5.1.17). Genes: SAMN05660429_02348 (A0A1I0GA92)
  2 cob(II)yrinate a,c diamide + reduced [electron-transfer flavoprotein] + 2 ATP = 2 adenosylcob(III)yrinate a,c-diamide + 2 triphosphate + oxidized [electron-transfer flavoprotein] + 3 H(+) [RHEA:11528]
  2 cob(II)alamin + reduced [electron-transfer flavoprotein] + 2 ATP = 2 adenosylcob(III)alamin + 2 triphosphate + oxidized [electron-transfer flavoprotein] + 3 H(+) [RHEA:28671]

Not placed at a step:
Other members. Genes: cobQ (SAMN05660429_02349, A0A1I0G849)
